A KEGG organism pathway
Organism: Treponema phagedenis (Prokaryotes > Bacteria > Spirochaetota > Treponema)
Derived from the reference map by orthology, which does not show that the pathway is active here.

Reaction sequence 1 (genes listed for only part of it)
1) D-Galactose <=> alpha-D-Galactose (R10619, EC 5.1.3.3). Catalysed by aldose 1-epimerase: FUT81_00145.
2) alpha-D-Galactose => alpha-D-Galactose 1-phosphate. ATP + alpha-D-Galactose <=> ADP + alpha-D-Galactose 1-phosphate (R01092, EC 2.7.1.6). Catalysed by galactokinase: FUT81_06425, FUT81_09925.
3) alpha-D-Galactose 1-phosphate + UDP-glucose <=> UDP-alpha-D-galactose + D-Glucose 1-phosphate. Reaction R00955. No gene is listed for this step.
4) UDP-alpha-D-galactose <=> UDP-glucose. UDP-glucose <=> UDP-alpha-D-galactose (R00291, EC 5.1.3.2). Catalysed by UDP-glucose 4-epimerase: galE (FUT81_13550).

Further reactions
  D-Tagatose 6-phosphate <=> D-Tagatose 1,6-bisphosphate. D-Tagatose 6-phosphate + ATP <=> D-Tagatose 1,6-bisphosphate + ADP (R03236, EC 2.7.1.11). Catalysed by 6-phosphofructokinase 1: FUT81_05415; ATP-dependent phosphofructokinase / diphosphate-dependent phosphofructokinase: FUT81_01185.
  D-Tagatose 6-phosphate <=> D-Tagatose 1,6-bisphosphate. CTP + D-Tagatose 6-phosphate <=> CDP + D-Tagatose 1,6-bisphosphate (R03237, EC 2.7.1.11). Catalysed by 6-phosphofructokinase 1: FUT81_05415.
  D-Tagatose 6-phosphate <=> D-Tagatose 1,6-bisphosphate. UTP + D-Tagatose 6-phosphate <=> UDP + D-Tagatose 1,6-bisphosphate (R03238, EC 2.7.1.11). Catalysed by 6-phosphofructokinase 1: FUT81_05415.
  D-Tagatose 6-phosphate <=> D-Tagatose 1,6-bisphosphate. ITP + D-Tagatose 6-phosphate <=> IDP + D-Tagatose 1,6-bisphosphate (R03239, EC 2.7.1.11). Catalysed by 6-phosphofructokinase 1: FUT81_05415.
  Lactose => alpha-D-Glucose + D-Galactose. Lactose + H2O <=> alpha-D-Glucose + D-Galactose (R01678, EC 3.2.1.23). Catalysed by beta-galactosidase: FUT81_14560.
  alpha-D-Glucose <=> alpha-D-Glucose 6-phosphate. ATP + alpha-D-Glucose <=> ADP + alpha-D-Glucose 6-phosphate (R01786, EC 2.7.1.1). Catalysed by hexokinase: FUT81_00670.
  Galactan => D-Galactose. Galactan + H2O <=> D-Galactose + Galactan (R01105, EC 3.2.1.23). Catalysed by beta-galactosidase: FUT81_14560; beta-galactosidase: FUT81_03540.
  alpha-D-Galactosyl-(1->3)-1D-myo-inositol <=> D-Galactose + myo-Inositol. alpha-D-Galactosyl-(1->3)-1D-myo-inositol + H2O <=> myo-Inositol + D-Galactose (R01194, EC 3.2.1.22). Catalysed by alpha-galactosidase: FUT81_14755.
  Raffinose => Sucrose. Raffinose + H2O <=> D-Galactose + Sucrose (R01103, EC 3.2.1.22). Catalysed by alpha-galactosidase: FUT81_14755.
  Melibiose => D-Galactose + D-Glucose. Melibiose + H2O <=> D-Galactose + D-Glucose (R01101, EC 3.2.1.22). Catalysed by alpha-galactosidase: FUT81_14755.
  Stachyose => D-Galactose + Raffinose. Stachyose + H2O <=> Raffinose + D-Galactose (R03634, EC 3.2.1.22). Catalysed by alpha-galactosidase: FUT81_14755.
  D-Gal alpha 1->6D-Gal alpha 1->6D-Glucose => Melibiose + D-Galactose. D-Gal alpha 1->6D-Gal alpha 1->6D-Glucose + H2O <=> D-Galactose + Melibiose (R05549, EC 3.2.1.22). Catalysed by alpha-galactosidase: FUT81_14755.
  D-Glucose 1-phosphate <=> alpha-D-Glucose 6-phosphate (R00959, EC 5.4.2.2). Catalysed by phosphoglucomutase: FUT81_01730, FUT81_06620.
  3-beta-D-Galactosyl-sn-glycerol <=> Glycerol + D-Galactose. 3-beta-D-Galactosyl-sn-glycerol + H2O <=> D-Galactose + Glycerol (R01104, EC 3.2.1.22). Catalysed by alpha-galactosidase: FUT81_14755.
  Epimelibiose <=> D-Mannose + D-Galactose. Epimelibiose + H2O <=> D-Mannose + D-Galactose (R01329, EC 3.2.1.22). Catalysed by alpha-galactosidase: FUT81_14755.
  Melibiitol <=> D-Sorbitol + D-Galactose. Melibiitol + H2O <=> D-Sorbitol + D-Galactose (R02926, EC 3.2.1.22). Catalysed by alpha-galactosidase: FUT81_14755.

Name of this pathway: Galactose metabolism - Treponema phagedenis
KEGG pathway tphg00052
Class: Metabolism > Carbohydrate metabolism
